Organism: Neokomagataea tanensis. Proteins placed by automatic annotation (unreviewed entries).

Sub-pathway: thiamine diphosphate from thiamine phosphate
Step 1 of 1: thiamine-phosphate kinase (EC 2.7.4.16). Genes: thiL (D5366_11280, A0A4Y6VB54)
  thiamine phosphate + ATP = thiamine diphosphate + ADP [RHEA:15913]

Not placed at a step:
Member: D-amino-acid oxidase (EC 1.4.3.3). Genes: thiO (D5366_00050, A0A4Y6V1M0)
  a D-alpha-amino acid + O2 + H2O = a 2-oxocarboxylate + H2O2 + NH4(+) [RHEA:21816]
Member: phosphomethylpyrimidine synthase (EC 4.1.99.17). Genes: thiC (D5366_02730, A0A4Y6V6U1)
  5-amino-1-(5-phospho-beta-D-ribosyl)imidazole + S-adenosyl-L-methionine = 4-amino-2-methyl-5-(phosphooxymethyl)pyrimidine + CO + 5'-deoxyadenosine + formate + L-methionine + 3 H(+) [RHEA:24840]
Member: thiazole synthase (EC 2.8.1.10). Genes: D5366_00060 (A0A4Y6V5M1)
  [ThiS sulfur-carrier protein]-C-terminal-Gly-aminoethanethioate + 2-iminoacetate + 1-deoxy-D-xylulose 5-phosphate = [ThiS sulfur-carrier protein]-C-terminal Gly-Gly + 2-[(2R,5Z)-2-carboxy-4-methylthiazol-5(2H)-ylidene]ethyl phosphate + 2 H2O + H(+) [RHEA:26297]
Other members. Genes: thiD (D5366_02445, A0A4Y6V740)

Pathway: thiamine diphosphate biosynthesis (cofactor biosynthesis) in Neokomagataea tanensis.
